Pathway: Novobiocin biosynthesis - Anoxybacillus sp. PDR2
KEGG pathway and00401
Organism: Anoxybacillus sp. PDR2 (Prokaryotes > Bacteria > Bacilli > Anoxybacillus)
Genes are placed on KEGG's reference pathway by orthology. The organism may not use every step.
Class: Metabolism > Biosynthesis of other secondary metabolites

## Reactions
* L-Tyrosine <=> 3-(4-Hydroxyphenyl)pyruvate. L-Tyrosine + 2-Oxoglutarate <=> 3-(4-Hydroxyphenyl)pyruvate + L-Glutamate (R00734, EC 2.6.1.1, 2.6.1.9). Catalysed by aspartate aminotransferase: GRQ40_11630; histidinol-phosphate aminotransferase: GRQ40_11760.
* Prephenate => 3-(4-Hydroxyphenyl)pyruvate. Prephenate + NAD+ <=> 3-(4-Hydroxyphenyl)pyruvate + CO2 + NADH + H+ (R01728, EC 1.3.1.12). Catalysed by prephenate dehydrogenase: GRQ40_11755.

## Compounds on the reference map, across all species
L-Tyrosine; L-Proline; Prephenate; 3-(4-Hydroxyphenyl)pyruvate; Coumermycin A1; Novobiocin; Clorobiocin; 3-Dimethylallyl-4-hydroxyphenylpyruvate; 3-Dimethylallyl-4-hydroxymandelic acid; 3-Dimethylallyl-4-hydroxybenzoate; 3-Dimethylallyl-4-hydroxybenzaldehyde; 3-Dimethylallyl-beta-hydroxy-L-tyrosyl-[pcp]; L-Tyrosyl-[pcp]; beta-Hydroxy-L-tyrosyl-[pcp]; beta-Keto-L-tyrosyl-[pcp]; 2-Hydroxy-beta-keto-L-tyrosyl-[pcp]; 3-Amino-4,7-dihydroxycoumarin; 3-Amino-4,7-dihydroxy-8-chlorocoumarin; L-Prolyl-[pcp]; Chlorobiocic acid; Novclobiocin 105; Novclobiocin 104; Novobiocic acid; Demethyldecarbamoylnovobiocin; Decarbamoylnovobiocin; 3-Methylpyrrole-2,4-dicarboxylic acid; Coumermic acid; Coumermycin D; dTDP-5-dimethyl-L-lyxose; Pyrrole-2-carbonyl-[pcp]; 8-Demethylnovobiocic acid; 5-[[(4,7-Dihydroxy-2-oxo-2H-1-benzopyran-3-yl)amino]carbonyl]-4-methyl-1H-pyrrole-3-carboxylate

## Drugs
* Coumermycin (USAN)

## Related pathways
* Arginine and proline metabolism; Phenylalanine, tyrosine and tryptophan biosynthesis; Polyketide sugar unit biosynthesis
